AGORA2 Roseburia intestinalis ERR1022474: Ubiquinone and other terpenoid-quinone biosynthesis
Organism: Roseburia intestinalis ERR1022474
18 reactions and 1 gene.

1. Chorismate pyruvate lyase, EC 4.1.3.40
   chorismate => 4-hydroxybenzoate + Pyruvate  (cytosol)

2. Hydroxybenzoate octaprenyltransferase, EC 2.5.1.39
   4-hydroxybenzoate + all-trans-Octaprenyl diphosphate => 3-Octaprenyl-4-hydroxybenzoate + Diphosphate  (cytosol)

3. Octaprenyl-hydroxybenzoate decarboxylase, EC 4.1.1.-
   3-Octaprenyl-4-hydroxybenzoate + proton => 2-Octaprenylphenol + Carbon dioxide  (cytosol)
   Genes: ERR1022474.contigs.RAST.CDS.3368

4. 2-Octaprenylphenol hydroxylase (anaerobic)
   2-Octaprenylphenol + 2 ATP + 3 Water + Nicotinamide adenine dinucleotide => 2-Octaprenyl-6-hydroxyphenol + 2 ADP + 3 proton + Nicotinamide adenine dinucleotide - reduced + 2 hydrogenphosphate  (cytosol)

5. 2-octaprenyl-6-hydroxyphenol methylase, EC 2.1.1.222, 2.1.1.64
   2-Octaprenyl-6-hydroxyphenol + S-Adenosyl-L-methionine => 2-Octaprenyl-6-methoxyphenol + S-Adenosyl-L-homocysteine + proton  (cytosol)

6. 2-octaprenyl-6-methoxyphenol hydroxylase (anaerobic), EC 1.14.13.-
   2-Octaprenyl-6-methoxyphenol + 2 ATP + 3 Water + Nicotinamide adenine dinucleotide => 2-Octaprenyl-6-methoxy-1,4-benzoquinol + 2 ADP + 3 proton + Nicotinamide adenine dinucleotide - reduced + 2 hydrogenphosphate  (cytosol)

7. 2-Octaprenyl-6-methoxy-benzoquinol methylase, EC 2.1.1.201
   2-Octaprenyl-6-methoxy-1,4-benzoquinol + S-Adenosyl-L-methionine => 2-Octaprenyl-3-methyl-6-methoxy- 1,4-benzoquinol + S-Adenosyl-L-homocysteine + proton  (cytosol)

8. 2-Octaprenyl-3-methyl-6-methoxy-1,4-benzoquinol hydroxylase (anaerobic), EC 1.14.13.-
   2-Octaprenyl-3-methyl-6-methoxy- 1,4-benzoquinol + 2 ATP + 3 Water + Nicotinamide adenine dinucleotide => 2-Octaprenyl-3-methyl-5-hydroxy-6-methoxy-1,4-benzoquinol + 2 ADP + 3 proton + Nicotinamide adenine dinucleotide - reduced + 2 hydrogenphosphate  (cytosol)

9. 3-Dimethylubiquinonol 3-methyltransferase, EC 2.1.1.64
   2-Octaprenyl-3-methyl-5-hydroxy-6-methoxy-1,4-benzoquinol + S-Adenosyl-L-methionine => S-Adenosyl-L-homocysteine + proton + Ubiquinol-8  (cytosol)

10. S-adenosylmethione:2-demthylmenaquinone methyltransferase (menaquinone 7), reversed, EC 2.1.1.163
   S-Adenosyl-L-homocysteine + proton + Menaquinone 7 => 2-Demethylmenaquinone 7 + S-Adenosyl-L-methionine  (cytosol)

11. 1,4-dihydroxy-2-naphthoate polyprenyltransferase, EC 2.5.1.74
   2-Demethylmenaquinone 7 + Carbon dioxide + Nicotinamide adenine dinucleotide - reduced + Diphosphate => 1,4-Dihydroxy-2-naphthoate + all-trans-Heptaprenyl diphosphate + Nicotinamide adenine dinucleotide  (cytosol)

12. 1,4-dihydroxy-2-naphthoate octaprenyltransferase, EC 2.5.1.74
   1,4-Dihydroxy-2-naphthoate + proton + all-trans-Octaprenyl diphosphate => 2-Demethylmenaquinol 8 + Carbon dioxide + Diphosphate  (cytosol)

13. S-adenosylmethione:2-demthylmenaquinole methyltransferase (menaquinone 8), EC 2.1.1.163
   2-Demethylmenaquinol 8 + S-Adenosyl-L-methionine => S-Adenosyl-L-homocysteine + proton + Menaquinol 8  (cytosol)

14. 2 succinyl 6 hydroxy 2 4 cyclohexadiene 1 carboxylate synthase, EC 4.2.99.20, 2.2.1.9
   2-Oxoglutarate + proton + Isochorismate <=> 2-Succinyl-6-hydroxy-2,4-cyclohexadiene-1-carboxylate + Carbon dioxide + Pyruvate  (cytosol)

15. O-succinylbenzoate-CoA synthase, EC 4.2.1.-
   2-Succinyl-6-hydroxy-2,4-cyclohexadiene-1-carboxylate => Water + o-Succinylbenzoate  (cytosol)

16. o-succinylbenzoate-CoA ligase, EC 6.2.1.26
   ATP + Coenzyme A + o-Succinylbenzoate => AMP + Diphosphate + O-Succinylbenzoyl-CoA  (cytosol)

17. naphthoate synthase, EC 4.1.3.36
   O-Succinylbenzoyl-CoA => Coenzyme A + 1,4-Dihydroxy-2-naphthoate  (cytosol)

18. isochorismate synthase, EC 5.4.99.6
   chorismate <=> Isochorismate  (cytosol)